A KEGG organism pathway
Organism: Xanthobacter versatilis (Prokaryotes > Bacteria > Alphaproteobacteria > Xanthobacter)
The steps and any description are KEGG's general ones. This genome's genes are matched to them by orthology.

Reactions:
- D-Glucose 1-phosphate => UDP-glucose. UTP + D-Glucose 1-phosphate <=> Diphosphate + UDP-glucose (R00289, EC 2.7.7.9). Catalysed by UTP--glucose-1-phosphate uridylyltransferase: Xaut_0389.
- D-Glucose 1-phosphate <=> D-Glucose 6-phosphate (R08639, EC 5.4.2.2). Catalysed by phosphomannomutase / phosphoglucomutase: Xaut_1929.
- D-Glucose => D-Glucose 6-phosphate. ATP + D-Glucose <=> ADP + D-Glucose 6-phosphate (R00299, EC 2.7.1.2). Catalysed by glucokinase: Xaut_2047, Xaut_4319.
- D-Glucose 6-phosphate <=> D-Fructose 6-phosphate (R00771, EC 5.3.1.9). Catalysed by glucose-6-phosphate isomerase: Xaut_1250.
- UDP-glucose + D-Glucose 6-phosphate => alpha,alpha'-Trehalose 6-phosphate. UDP-glucose + alpha-D-Glucose 6-phosphate <=> UDP + alpha,alpha'-Trehalose 6-phosphate (R02737, EC 2.4.1.15). Catalysed by trehalose 6-phosphate synthase: Xaut_1721.
- alpha,alpha'-Trehalose 6-phosphate => alpha,alpha-Trehalose. alpha,alpha'-Trehalose 6-phosphate + H2O <=> alpha,alpha-Trehalose + Orthophosphate (R02778, EC 3.1.3.12). Catalysed by trehalose 6-phosphate phosphatase: Xaut_1722.
- Starch <=> Dextrin + Maltose (R02112, EC 3.2.1.1). Catalysed by maltose alpha-D-glucosyltransferase / alpha-amylase: Xaut_2310.
- Maltose <=> alpha,alpha-Trehalose (R01557, EC 5.4.99.16). Catalysed by maltose alpha-D-glucosyltransferase / alpha-amylase: Xaut_2310.
- Maltodextrin => Maltose. Maltodextrin + H2O <=> Maltose (R11262, EC 3.2.1.1). Catalysed by maltose alpha-D-glucosyltransferase / alpha-amylase: Xaut_2310.
- D-Fructose => D-Fructose 6-phosphate. ATP + D-Fructose <=> ADP + D-Fructose 6-phosphate (R00760, EC 2.7.1.4). Catalysed by fructokinase: Xaut_2416.

Name of this pathway: Starch and sucrose metabolism - Xanthobacter versatilis
KEGG pathway xau00500
Class: Metabolism > Carbohydrate metabolism
